LOC106295423 targets
Brassica oleracea, PlantRegMap

Product: NAC domain-containing protein 78-like
Method: promoter motif matches that lie in conserved elements or pass the FunTFBS conservation filter

Targets with a functional binding site (FunTFBS) (90):
LOC106292674, LOC106293583, LOC106293590, LOC106293673, LOC106293779, LOC106294361, LOC106294719, LOC106294720, LOC106294730, LOC106295187, LOC106295704, LOC106298123, LOC106298325, LOC106298694, LOC106298987, LOC106299149, LOC106299312, LOC106299375, LOC106299955, LOC106300154, LOC106301669, LOC106304679, LOC106305352, LOC106306009, LOC106307943,
LOC106308864, LOC106309418, LOC106310140, LOC106311192, LOC106311518, LOC106311631, LOC106311758, LOC106312134, LOC106313645, LOC106313771, LOC106313892, LOC106314023, LOC106314063, LOC106314383, LOC106315015, LOC106315279, LOC106315516, LOC106316075, LOC106316218, LOC106317839, LOC106318430, LOC106318772, LOC106318786, LOC106318988, LOC106320061,
LOC106320369, LOC106320727, LOC106323591, LOC106323810, LOC106324377, LOC106324390, LOC106324540, LOC106324806, LOC106325514, LOC106325806, LOC106328092, LOC106328282, LOC106328345, LOC106330045, LOC106330255, LOC106330617, LOC106331025, LOC106331334, LOC106331547, LOC106332289, LOC106333557, LOC106333655, LOC106333928, LOC106334215, LOC106334347,
LOC106334831, LOC106334834, LOC106334840, LOC106334964, LOC106336575, LOC106337144, LOC106338025, LOC106338027, LOC106338087, LOC106339270, LOC106339967, LOC106340606, LOC106341082, LOC106341590, LOC106341923

Targets with a motif in a conserved element (462):
LOC106331540 TRNAT-CGU LOC106310754 LOC106308346 LOC106300615 LOC106306607 LOC106331647 LOC106337419 LOC106318999 LOC106296690 LOC106295533 LOC106340662 LOC106344753 LOC106305224 LOC106303650 LOC106337221 LOC106305681 LOC106295279 LOC106318267 LOC106293808 LOC106327881 LOC106299129 LOC106334131 LOC106303403 LOC106310772
LOC106328093 LOC106306897 LOC106318823 nad3 LOC106318063 LOC106297237 LOC106306582 LOC106308115 LOC106327936 LOC106310452 LOC106344025 LOC106305044 LOC106297726 LOC106312604 TRNAW-CCA LOC106340977 ccmFC LOC106292655 LOC106344082 LOC106310185 LOC106318934 LOC106336759 LOC106306112 LOC106335825 LOC106344215
LOC106341168 LOC106325057 LOC106304616 LOC106304538 LOC106302316 LOC106344372 LOC106317205 LOC106305467 LOC106294638 LOC106319575 LOC106305733 LOC106325034 LOC106336153 LOC106334264 LOC106337103 LOC106299870 LOC106305599 LOC106337735 LOC106330473 TRNAA-CGC LOC106309419 LOC106302668 LOC106316334 LOC106299943 LOC106335167
LOC106323093 LOC106300587 LOC106329456 TRNAK-CUU LOC106294837 LOC106297114 LOC106298207 LOC106307980 LOC106299303 LOC106295102 LOC106332966 LOC106316100 LOC106295337 LOC106301876 LOC106333710 LOC106311225 LOC106299122 LOC106332974 LOC106332181 LOC106313311 LOC106326237 LOC106336149 LOC106315263 LOC106324352 LOC106332121
LOC106344041 TRNAR-UCU LOC106325309 LOC106305677 LOC106296641 LOC106315144 LOC106338564 LOC106309452 LOC106312759 LOC106322958 LOC106301759 LOC106313537 LOC106338482 LOC106310523 LOC106335322 LOC106343416 LOC106305040 LOC106341148 LOC106336495 LOC106295049 LOC106333351 LOC106323204 LOC106315488 LOC106300625 LOC106316690
LOC106338571 LOC106311331 LOC106295602 LOC106316462 LOC106320982 LOC106323696 LOC106293450 LOC106315009 LOC106312580 LOC106343643 LOC106343283 LOC106300740 LOC106334421 LOC106340081 LOC106343618 LOC106303919 LOC106341243 LOC106309156 LOC106300126 LOC106331873 LOC106335141 LOC106323789 LOC106327163 LOC106311089 LOC106343854
LOC106333428 LOC106317445 LOC106299162 LOC106292588 LOC106325690 LOC106316734 LOC106295543 LOC106315673 LOC106342710 LOC106294919 LOC106333829 LOC106314630 LOC106332696 LOC106329403 LOC106309492 LOC106310158 LOC106296159 LOC106340636 LOC106313920 LOC106311218 LOC106342402 LOC106311687 LOC106336659 LOC106310897 LOC106327644
LOC106316628 LOC106328732 LOC106304905 LOC106325049 LOC106329975 LOC106319554 LOC106344039 LOC106342286 LOC106333693 LOC106308366 LOC106303302 LOC106307329 LOC106294821 LOC106304394 LOC106343322 LOC106316370 LOC106335065 LOC106331493 LOC106301892 LOC106322970 LOC106326750 LOC106340595 LOC106329796 LOC106293325 LOC106325092
LOC106327665 LOC106337263 LOC106325733 LOC106308381 LOC106340581 LOC106330095 LOC106316491 LOC106303390 LOC106300072 LOC106304019 LOC106325635 LOC106294441 LOC106308806 LOC106329516 LOC106329126 TRNAV-AAC LOC106321004 LOC106340292 LOC106325825 LOC106312678 LOC106328925 LOC106320855 LOC106323746 TRNAG-GCC TRNAF-GAA
LOC106301778 LOC106332210 LOC106325184 LOC106340647 LOC106309526 LOC106325886 LOC106327844 LOC106343605 LOC106326569 LOC106295869 LOC106341471 LOC106333758 LOC106326965 LOC106309772 LOC106333445 LOC106330928 LOC106300724 LOC106308319 LOC106315192 LOC106317342 LOC106320545 LOC106305144 LOC106310735 LOC106326402 LOC106343191
LOC106294665 LOC106308385 LOC106330249 LOC106343094 LOC106324721 LOC106314572 LOC106300326 LOC106329866 LOC106298151 LOC106319834 LOC106319190 LOC106344062 LOC106309722 LOC106330251 LOC106324947 LOC106293378 LOC106344275 LOC106294292 LOC106333306 LOC106340335 LOC106334877 LOC106326423 LOC106310657 LOC106322924 LOC106298874
LOC106319282 LOC106340338 LOC106340891 LOC106324051 LOC106327908 LOC106296399 LOC106301638 LOC106295154 LOC106295817 LOC106341405 LOC106324485 LOC106311090 LOC106326095 LOC106313017 LOC106318846 LOC106317597 LOC106327353 LOC106296317 LOC106323223 LOC106334620 LOC106316242 LOC106325595 LOC106294440 LOC106302923 LOC106293211
LOC106335869 LOC106330131 LOC106333872 LOC106298804 LOC106304288 LOC106316709 LOC106319421 LOC106294893 LOC106304166 LOC106293193 LOC106315659 LOC106334591 LOC106338946 LOC106312776 LOC106292243 LOC106293297 LOC106323694 LOC106324934 LOC106297584 LOC106305484 LOC106317940 LOC106325292 LOC106341910 LOC106298522 LOC106309273
LOC106338367 LOC106341322 LOC106335455 LOC106337907 LOC106336175 LOC106299949 LOC106316320 LOC106299161 LOC106293318 LOC106315522 LOC106341007 LOC106337040 LOC106329776 LOC106321165 LOC106326499 LOC106323224 LOC106292445 LOC106304015 LOC106303244 LOC106299498 LOC106307915 LOC106316281 LOC106303305 LOC106331132 LOC106307622
LOC106336131 LOC106305735 LOC106298778 LOC106309401 orf100b LOC106340516 LOC106322446 LOC106322694 LOC106322482 LOC106331158 LOC106315889 LOC106334567 LOC106329221 LOC106338039 LOC106294523 LOC106311031 LOC106321006 LOC106304648 LOC106329632 LOC106343987 LOC106305306 LOC106320099 LOC106339693 LOC106295747 LOC106293948
LOC106314292 LOC106317587 LOC106302110 LOC106320446 LOC106303301 LOC106344594 LOC106313957 LOC106324656 LOC106306622 LOC106309511 LOC106307466 LOC106313307 LOC106297834 trnG LOC106324137 LOC106314109 LOC106307501 LOC106309803 LOC106293015 LOC106299044 LOC106314274 LOC106336067 LOC106316267 LOC106332891 LOC106311314
LOC106313344 LOC106337026 TRNAC-GCA LOC106342938 LOC106321011 LOC106327575 LOC106311082 LOC106316854 LOC106303561 LOC106327295 LOC106331556 LOC106309824 LOC106297379 LOC106306114 LOC106296000 LOC106306697 LOC106331258 LOC106333747 LOC106300356 orf123 LOC106325792 LOC106310658 LOC106326424 LOC106307955 LOC106334960
LOC106332273 LOC106338945 LOC106299705 LOC106335843 LOC106318364 LOC106328117 LOC106333165 LOC106335283 LOC106307888 LOC106299330 LOC106340264 LOC106337189 LOC106309859 LOC106302040 LOC106317356 LOC106342899 LOC106312443 LOC106332849 LOC106313918 LOC106292341 LOC106311498 LOC106293994 LOC106342610 LOC106293600 LOC106325634
LOC106335336 LOC106331110 LOC106292707 LOC106303105 LOC106297926 LOC106328253 LOC106332282 LOC106341020 LOC106302154 LOC106308108 LOC106303813 LOC106311396
